L-leucine biosynthesis in Roseovarius nubinhibens ISM

Class: Amino-acid biosynthesis. Proteins placed by automatic annotation (unreviewed entries).

Sub-pathway: L-leucine from 3-methyl-2-oxobutanoate
Step 1 of 4: 2-isopropylmalate synthase (EC 2.3.3.13). Genes: leuA (ISM_02200, A3SI82)
  3-methyl-2-oxobutanoate + acetyl-CoA + H2O = (2S)-2-isopropylmalate + CoA + H(+) [RHEA:21524]
Step 2 of 4: 3-isopropylmalate dehydratase (EC 4.2.1.33). Genes: leuC (ISM_07930, A3SLH8), leuD (ISM_07935, A3SLH9)
  (2R,3S)-3-isopropylmalate = (2S)-2-isopropylmalate [RHEA:32287]
Step 3 of 4: 3-isopropylmalate dehydrogenase (EC 1.1.1.85). Genes: leuB (ISM_10241, A3SQT6)
  (2R,3S)-3-isopropylmalate + NAD(+) = 4-methyl-2-oxopentanoate + CO2 + NADH [RHEA:32271]
Step 4 of 4: branched-chain-amino-acid transaminase (EC 2.6.1.42). Genes: ilvE (ISM_07915, A3SLH5)
  L-valine + 2-oxoglutarate = 3-methyl-2-oxobutanoate + L-glutamate [RHEA:24813]
  L-leucine + 2-oxoglutarate = 4-methyl-2-oxopentanoate + L-glutamate [RHEA:18321]
  L-isoleucine + 2-oxoglutarate = (S)-3-methyl-2-oxopentanoate + L-glutamate [RHEA:24801]
